MapMan bin: Lipid metabolism > phytosterol biosynthesis > plant sterol pathway > sterol delta7 reductase
Species: Fragaria vesca
Database: MapMan bin assignment (PLAZA 5.0)
Identifier: 5.5.1.6
Parent bin: Lipid metabolism > phytosterol biosynthesis > plant sterol pathway

Genes assigned to this bin (1):
- FvH4_6g37020
